Dbn1
Organism: Rattus norvegicus (translated from human by orthology)
Identifier: A0A0H2UHL9

Regulation collected from pathway and interaction resources:
- Cdk5 (Cyclin-dependent kinase 5) activates Dbn1 [HPRD, PhosphoSite, REACH, RLIMS-P, SIGNOR, Sparser, iPTMnet, phosphoELM; PMID 23979715, 24637538, 28319065, 30467237, 25945928]
- A0A0G2K8Y1 acts on Dbn1 [PhosphoPoint, SPIKE; PMID 14743216, 17145710]
- A6ID14 acts on Dbn1 [SPIKE; PMID 17892306, 20841568]
- Ripk3 acts on Dbn1 [PhosphoPoint, SPIKE; PMID 14743216, 17145710]
- Signalling regulators without a cited paper, each acts on Dbn1: A6J4J4 [PhosphoSite]
- Sox11 (Transcription factor SOX-11) induces transcription of Dbn1 [GOA; PMID 21124928]
- Binding partners, no direction known: Cxcr4 [HINT, IntAct; PMID 20215400, 23926103]; Grb2 [HINT, IntAct, Lit-BM-17, SPIKE; PMID 12577067, 25814554, 17145710]; Homer2 [HPRD, SPIKE; PMID 12676529, 16189514]; Nipbl [HPRD, SPIKE; PMID 16169070]; Pten [HINT, Lit-BM-17; PMID 23940795, 26561776]; Supt5h [HPRD, SPIKE; PMID 16169070, 17145710]; Zmynd8 [HINT, IntAct; PMID 28966017]